Generation of precursor metabolites and energy

Organism: Ficus carica
Source: Plant Reactome R-FCR-2961031; GO: generation of precursor metabolites and energy (GO:0006091)

Inferred computationally, by protein orthology, from the curated rice pathway; names of forms and residue numbers follow that pathway's proteins.

Parent pathway: Metabolism and regulation
Contains the pathways:
- Mitochondrial pyruvate metabolism
- TCA cycle (plant)

Members (sub-pathways included) (20): FCD_00000053, FCD_00000466, FCD_00001860, FCD_00005256, FCD_00005259, FCD_00008731, FCD_00011488, FCD_00012273, FCD_00013796, FCD_00020370, FCD_00020730, FCD_00026207, FCD_00029342, FCD_00029397, FCD_00030587, FCD_00034892, FCD_00035192, FCD_00035436, FCD_00035546, FCD_00036671